Organism: Aquicella lusitana. Proteins placed by automatic annotation (unreviewed entries).

Sub-pathway: carbamoyl phosphate from bicarbonate
Step 1 of 1: carbamoyl-phosphate synthase (glutamine-hydrolyzing) (EC 6.3.5.5). Genes: carA (C8D86_1209, A0A370GDY8)
  hydrogencarbonate + L-glutamine + 2 ATP + H2O = carbamoyl phosphate + L-glutamate + 2 ADP + phosphate + 2 H(+) [RHEA:18633]
  L-glutamine + H2O = L-glutamate + NH4(+) [RHEA:15889]

Not placed at a step:
Other members. Genes: argR (C8D86_11423, A0A370GJH8)

Pathway: L-arginine biosynthesis (amino-acid biosynthesis) in Aquicella lusitana.
